RNA biosynthesis > transcriptional regulation > AP2/ERF  transcription factor superfamily > transcription factor (ERF)
Hordeum vulgare, MapMan bin assignment (PLAZA 5.0)

Identifier: 15.5.7.1
Parent bin: RNA biosynthesis > transcriptional regulation > AP2/ERF  transcription factor superfamily

Genes assigned to this bin (66):
Horvu_MOREX_1H01G236400, Horvu_MOREX_1H01G352200, Horvu_MOREX_1H01G428200, Horvu_MOREX_1H01G428500, Horvu_MOREX_1H01G481100, Horvu_MOREX_1H01G500600, Horvu_MOREX_1H01G533000, Horvu_MOREX_1H01G533200, Horvu_MOREX_2H01G122700, Horvu_MOREX_2H01G133100, Horvu_MOREX_2H01G253200, Horvu_MOREX_2H01G425800, Horvu_MOREX_2H01G427000, Horvu_MOREX_2H01G448800, Horvu_MOREX_2H01G570600, Horvu_MOREX_2H01G601000, Horvu_MOREX_2H01G601200, Horvu_MOREX_2H01G601500, Horvu_MOREX_2H01G613000, Horvu_MOREX_2H01G693100, Horvu_MOREX_3H01G024100, Horvu_MOREX_3H01G193500, Horvu_MOREX_3H01G349500, Horvu_MOREX_3H01G474200, Horvu_MOREX_3H01G474400,
Horvu_MOREX_3H01G508800, Horvu_MOREX_4H01G001400, Horvu_MOREX_4H01G086300, Horvu_MOREX_4H01G155300, Horvu_MOREX_4H01G471200, Horvu_MOREX_4H01G493900, Horvu_MOREX_5H01G104900, Horvu_MOREX_5H01G115100, Horvu_MOREX_5H01G203200, Horvu_MOREX_5H01G306400, Horvu_MOREX_5H01G361000, Horvu_MOREX_5H01G394200, Horvu_MOREX_5H01G471100, Horvu_MOREX_5H01G474600, Horvu_MOREX_5H01G476300, Horvu_MOREX_5H01G606300, Horvu_MOREX_5H01G661900, Horvu_MOREX_6H01G113800, Horvu_MOREX_6H01G232800, Horvu_MOREX_6H01G251500, Horvu_MOREX_6H01G314900, Horvu_MOREX_6H01G369400, Horvu_MOREX_6H01G369800, Horvu_MOREX_6H01G473400, Horvu_MOREX_6H01G489900,
Horvu_MOREX_6H01G490100, Horvu_MOREX_6H01G519300, Horvu_MOREX_6H01G519900, Horvu_MOREX_6H01G520000, Horvu_MOREX_6H01G520100, Horvu_MOREX_6H01G525400, Horvu_MOREX_6H01G525500, Horvu_MOREX_6H01G542500, Horvu_MOREX_6H01G577200, Horvu_MOREX_7H01G131800, Horvu_MOREX_7H01G162600, Horvu_MOREX_7H01G179000, Horvu_MOREX_7H01G334400, Horvu_MOREX_7H01G525800, Horvu_MOREX_7H01G527400, Horvu_MOREX_7H01G530300
